# Lipid metabolism > glycerolipid biosynthesis > phosphatidate > endoplasmic reticulum phosphatidate biosynthesis > NAD-dependent glycerol-3-phosphate dehydrogenase

Organism: Zostera marina
Source: MapMan bin assignment (PLAZA 5.0)

Genes assigned to this bin (1):
- Zosma03g15020

Identifier: 5.2.1.2.1
Parent bin: Lipid metabolism > glycerolipid biosynthesis > phosphatidate > endoplasmic reticulum phosphatidate biosynthesis
